Carbon fixation in photosynthetic organisms - Romboutsia ilealis
KEGG pathway ril00710
Organism: Romboutsia ilealis (Prokaryotes > Bacteria > Clostridia > Romboutsia)
Projected from a reference pathway through KEGG orthologs, so not all of it need apply to this organism.
Only part of this genome's gene assignments is listed here.
Class: Metabolism > Energy metabolism

[Reductive pentose phosphate cycle (Calvin cycle) (module M00165, partly present)]
(1) CO2 + D-Ribulose 1,5-bisphosphate => 3-Phospho-D-glycerate. Reaction R00024.
(2) 3-Phospho-D-glycerate => 3-Phospho-D-glyceroyl phosphate. ATP + 3-Phospho-D-glycerate <=> ADP + 3-Phospho-D-glyceroyl phosphate (R01512, EC 2.7.2.3). Catalysed by phosphoglycerate kinase: CRIB_188.
(3) 3-Phospho-D-glyceroyl phosphate => D-Glyceraldehyde 3-phosphate. D-Glyceraldehyde 3-phosphate + Orthophosphate + NAD+ <=> 3-Phospho-D-glyceroyl phosphate + NADH + H+ (R01061, EC 1.2.1.12). Catalysed by glyceraldehyde 3-phosphate dehydrogenase (phosphorylating): CRIB_187.
(4) D-Glyceraldehyde 3-phosphate <=> Glycerone phosphate (R01015, EC 5.3.1.1). Catalysed by triosephosphate isomerase (TIM): CRIB_189.
(5) D-Glyceraldehyde 3-phosphate + Glycerone phosphate => D-Fructose 1,6-bisphosphate. D-Fructose 1,6-bisphosphate <=> Glycerone phosphate + D-Glyceraldehyde 3-phosphate (R01068, EC 4.1.2.13). Catalysed by fructose-bisphosphate aldolase, class II: CRIB_2223.
(6) D-Fructose 1,6-bisphosphate => D-Fructose 6-phosphate. D-Fructose 1,6-bisphosphate + H2O <=> D-Fructose 6-phosphate + Orthophosphate (R00762, EC 3.1.3.11). Catalysed by fructose-1,6-bisphosphatase II: CRIB_46; fructose-1,6-bisphosphatase III: CRIB_2020.
(7) D-Fructose 6-phosphate + D-Glyceraldehyde 3-phosphate <=> D-Erythrose 4-phosphate + D-Xylulose 5-phosphate (R01067, EC 2.2.1.1). Catalysed by transketolase: CRIB_73.
(8) D-Erythrose 4-phosphate + Glycerone phosphate => Sedoheptulose 1,7-bisphosphate. Sedoheptulose 1,7-bisphosphate <=> Glycerone phosphate + D-Erythrose 4-phosphate (R01829, EC 4.1.2.13). Catalysed by fructose-bisphosphate aldolase, class II: CRIB_2223.
(9) From the product of step 7: D-Erythrose 4-phosphate + D-Fructose 6-phosphate => Sedoheptulose 7-phosphate + D-Glyceraldehyde 3-phosphate. Sedoheptulose 7-phosphate + D-Glyceraldehyde 3-phosphate <=> D-Erythrose 4-phosphate + D-Fructose 6-phosphate (R08575, EC 2.2.1.2). Catalysed by transaldolase: CRIB_552.
(10) From the product of step 8: Sedoheptulose 1,7-bisphosphate => Sedoheptulose 7-phosphate. Reaction R01845.
(11) Sedoheptulose 7-phosphate + D-Glyceraldehyde 3-phosphate <=> D-Ribose 5-phosphate + D-Xylulose 5-phosphate (R01641, EC 2.2.1.1). Catalysed by transketolase: CRIB_73.
(12) D-Ribose 5-phosphate <=> D-Ribulose 5-phosphate (R01056, EC 5.3.1.6). Catalysed by ribose 5-phosphate isomerase B: CRIB_55.
(13) From the product of step 11: D-Xylulose 5-phosphate => D-Ribulose 5-phosphate. D-Ribulose 5-phosphate <=> D-Xylulose 5-phosphate (R01529, EC 5.1.3.1). Catalysed by ribulose-phosphate 3-epimerase: CRIB_1940.
(14) D-Ribulose 5-phosphate => D-Ribulose 1,5-bisphosphate. Reaction R01523.

[Further reactions]
* Oxaloacetate => Phosphoenolpyruvate. ATP + Oxaloacetate <=> ADP + Phosphoenolpyruvate + CO2 (R00341, EC 4.1.1.49). Catalysed by phosphoenolpyruvate carboxykinase (ATP): CRIB_1289.
